Phosphotransferase system (PTS) - Borreliella japonica
KEGG pathway bjo02060
Organism: Borreliella japonica (Prokaryotes > Bacteria > Spirochaetota > Borreliella)
Genes are placed on KEGG's reference pathway by orthology. The organism may not use every step.
Class: Environmental Information Processing > Membrane transport

Interactions and regulation (reference wiring, genes placed by orthology)
  ptsP activates QIA21_02825 [ptsH]/QIA21_03375 [ptsH] by phosphorylation.
  QIA21_02825 [ptsH]/QIA21_03375 [ptsH] activates crr, the complex of QIA21_00135 [malX]/QIA21_01180 [malX]/QIA21_03855 [malX] + crr and the complex of celB + QIA21_00030 [celA] + QIA21_00025 [celC] by phosphorylation.
  crr is linked to D-Glucose 6-phosphate (relation type not given).
  The complex of QIA21_00135 [malX]/QIA21_01180 [malX]/QIA21_03855 [malX] + crr is linked to Maltose 6'-phosphate/D-Glucose 6-phosphate (relation type not given).
  crr is linked to Arbutin 6-phosphate/Salicin 6-phosphate/6-Phospho-beta-D-glucosyl-(1,4)-D-glucose (relation type not given).
  crr is linked to N-Acetylmuramic acid 6-phosphate (relation type not given).
  crr is linked to alpha,alpha'-Trehalose 6-phosphate (relation type not given).
  The complex of celB + QIA21_00030 [celA] + QIA21_00025 [celC] is linked to N,N'-Diacetylchitobiose 6'-phosphate/6-Phospho-beta-D-glucosyl-(1,4)-D-glucose (relation type not given).
  QIA21_02825 [ptsH]/QIA21_03375 [ptsH] activates QIA21_02615 [fruA]/QIA21_03770 [fruA] by phosphorylation.
  D-Glucose is linked to crr (relation type not given).
  pfkB is linked to beta-D-Fructose 1,6-bisphosphate (relation type not given).
  Maltose/D-Glucose is linked to the complex of QIA21_00135 [malX]/QIA21_01180 [malX]/QIA21_03855 [malX] + crr (relation type not given).
  Arbutin/Salicin/Cellobiose is linked to crr (relation type not given).
  alpha,alpha-Trehalose is linked to crr (relation type not given).
  N-Acetylmuramate is linked to crr (relation type not given).
  Cellobiose/Chitobiose is linked to the complex of celB + QIA21_00030 [celA] + QIA21_00025 [celC] (relation type not given).

Genes
  ptsP (QIA21_03380): phosphoenolpyruvate--protein phosphotransferase [K08483; EC 2.7.3.9]
  QIA21_02825: HPr family phosphocarrier protein [K02784]
  QIA21_03375: HPr family phosphocarrier protein [K02784]
  crr (QIA21_03385): PTS glucose transporter subunit IIA [K02777; EC 2.7.1.-]
  QIA21_00135: PTS transporter subunit EIIC [K02791; EC 2.7.1.199, 2.7.1.208]
  QIA21_01180: PTS transporter subunit EIIC [K02791; EC 2.7.1.199, 2.7.1.208]
  QIA21_03855: maltose/glucose-specific PTS transporter subunit IIC [K02791; EC 2.7.1.199, 2.7.1.208]
  QIA21_00025: PTS lactose/cellobiose transporter subunit IIA [K02759; EC 2.7.1.196, 2.7.1.205]
  QIA21_00030: PTS sugar transporter subunit IIB [K02760; EC 2.7.1.196, 2.7.1.205]
  celB (QIA21_00020): PTS cellobiose transporter subunit IIC [K02761]
  QIA21_02615: fructose-specific PTS transporter subunit EIIC [K02770; EC 2.7.1.202]
  QIA21_03770: fructose-specific PTS transporter subunit EIIC [K02770; EC 2.7.1.202]
  pfkB (QIA21_03775): 1-phosphofructokinase [K00882; EC 2.7.1.56]
